Organism: Candidatus Koribacter versatilis Ellin345. Proteins placed by automatic annotation (unreviewed entries).

Sub-pathway: thiamine diphosphate from thiamine phosphate
Step 1 of 1: thiamine-phosphate kinase (EC 2.7.4.16). Genes: thiL (Acid345_4694, Q1IHF6)
  thiamine phosphate + ATP = thiamine diphosphate + ADP [RHEA:15913]

Not placed at a step:
Member: phosphomethylpyrimidine synthase (EC 4.1.99.17). Genes: thiC (Acid345_2307, Q1IP92)
  5-amino-1-(5-phospho-beta-D-ribosyl)imidazole + S-adenosyl-L-methionine = 4-amino-2-methyl-5-(phosphooxymethyl)pyrimidine + CO + 5'-deoxyadenosine + formate + L-methionine + 3 H(+) [RHEA:24840]
Member: thiazole synthase (EC 2.8.1.10). Genes: thiG (Acid345_1755, Q1IQU4)
  [ThiS sulfur-carrier protein]-C-terminal-Gly-aminoethanethioate + 2-iminoacetate + 1-deoxy-D-xylulose 5-phosphate = [ThiS sulfur-carrier protein]-C-terminal Gly-Gly + 2-[(2R,5Z)-2-carboxy-4-methylthiazol-5(2H)-ylidene]ethyl phosphate + 2 H2O + H(+) [RHEA:26297]
Other members. Genes: Acid345_1735 (Q1IQW4)

Pathway: thiamine diphosphate biosynthesis (cofactor biosynthesis) in Candidatus Koribacter versatilis Ellin345.
